Protein biosynthesis > translation initiation > Pre-Initiation Complex (PIC) module > eIF3 mRNA-to-PIC binding complex > component eIF3b
Tarenaya hassleriana, MapMan bin assignment (PLAZA 5.0)

Identifier: 17.4.1.3.2
Parent bin: Protein biosynthesis > translation initiation > Pre-Initiation Complex (PIC) module > eIF3 mRNA-to-PIC binding complex

Genes assigned to this bin (1):
- THA.LOC104803605
